Flavobacterium_frigidarium_S26_bc22_testmultiplegenomes (TheMEMOLab/SalmonMicrobialGenomeAtlas_SMGA): Pyrimidine synthesis
Organism: Flavobacterium frigidarium
22 reactions and 10 genes.

- 2 ATP + L-glutamine + H2O + Bicarbonate -> 2 ADP + Carbamoyl phosphate + L-glutamate + 2 H+ + phosphate in the cytosol. Carbamoyl-Phosphate Synthase (Glutamine-Hydrolysing) (EC 6.3.5.5), encoded by Flavobacterium_frigidarium_S26_bc22__testmultiplegenomes.RAST.CDS.909 and Flavobacterium_frigidarium_S26_bc22__testmultiplegenomes.RAST.CDS.1095.
- L-aspartate + Carbamoyl phosphate -> N-Carbamoyl-L-aspartate + H+ + phosphate in the cytosol. aspartate carbamoyltransferase (EC 2.1.3.2), encoded by Flavobacterium_frigidarium_S26_bc22__testmultiplegenomes.RAST.CDS.3188.
- (S)-dihydroorotate + H2O <-> N-Carbamoyl-L-aspartate + H+ in the cytosol. Dihydroorotase (EC 3.5.2.3), encoded by Flavobacterium_frigidarium_S26_bc22__testmultiplegenomes.RAST.CDS.1991 or Flavobacterium_frigidarium_S26_bc22__testmultiplegenomes.RAST.CDS.2685.
- ATP + L-glutamine + H2O + UTP -> ADP + CTP + L-glutamate + 2 H+ + phosphate in the cytosol. CTP Synthase (Glutamine) (EC 6.3.4.2), encoded by Flavobacterium_frigidarium_S26_bc22__testmultiplegenomes.RAST.CDS.774.
- (S)-dihydroorotate + Ubiquinone-8 -> Orotate + Ubiquinol-8 in the cytosol. dihydoorotic acid dehydrogenase (quinone8), encoded by Flavobacterium_frigidarium_S26_bc22__testmultiplegenomes.RAST.CDS.2555.
- Orotate + 5-Phospho-alpha-D-ribose 1-diphosphate -> Orotidine 5-phosphate + Diphosphate in the cytosol. Orotidine-5-phosphate pyrophosphate phosphoribosyltransferase, encoded by Flavobacterium_frigidarium_S26_bc22__testmultiplegenomes.RAST.CDS.2774.
- H+ + Orotidine 5-phosphate -> CO2 + UMP in the cytosol. Orotidine-5-Phosphate Decarboxylase (EC 4.1.1.23), encoded by Flavobacterium_frigidarium_S26_bc22__testmultiplegenomes.RAST.CDS.816.
- (S)-dihydroorotate + Menaquinone 8 -> Menaquinol 8 + Orotate in the cytosol. dihydroorotic acid (menaquinone-8), encoded by Flavobacterium_frigidarium_S26_bc22__testmultiplegenomes.RAST.CDS.2555.
- ATP + Uridine -> ADP + H+ + UMP in the cytosol. Uridine Kinase (ATP:Uridine) (EC 2.7.1.213, 2.7.1.48), encoded by Flavobacterium_frigidarium_S26_bc22__testmultiplegenomes.RAST.CDS.2426.
- Cytidine + dCTP -> CMP + dCDP + H+ in the cytosol. cytidine kinase (dCTP:Cytidine), encoded by Flavobacterium_frigidarium_S26_bc22__testmultiplegenomes.RAST.CDS.2426.
- Cytidine + dUTP -> CMP + dUDP + H+ in the cytosol. cytidine kinase (dUTP:Cytidine), encoded by Flavobacterium_frigidarium_S26_bc22__testmultiplegenomes.RAST.CDS.2426.
- Cytidine + dATP -> CMP + dADP + H+ in the cytosol. cytidine kinase (dATP:Cytidine), encoded by Flavobacterium_frigidarium_S26_bc22__testmultiplegenomes.RAST.CDS.2426.
- Cytidine + dGTP -> CMP + dGDP + H+ in the cytosol. cytidine kinase (dGTP:Cytidine), encoded by Flavobacterium_frigidarium_S26_bc22__testmultiplegenomes.RAST.CDS.2426.
- Cytidine + dTTP -> CMP + dTDP + H+ in the cytosol. cytidine kinase (dTTP:Cytidine), encoded by Flavobacterium_frigidarium_S26_bc22__testmultiplegenomes.RAST.CDS.2426.
- GTP + Uridine -> GDP + H+ + UMP in the cytosol. uridine kinase (GTP:Uridine) (EC 2.7.1.48), encoded by Flavobacterium_frigidarium_S26_bc22__testmultiplegenomes.RAST.CDS.2426.
- ITP(3-) + Uridine -> H+ + IDP(3-) + UMP in the cytosol. uridine kinase (ITP:Uridine) (EC 2.7.1.48), encoded by Flavobacterium_frigidarium_S26_bc22__testmultiplegenomes.RAST.CDS.2426.
- Uridine + UTP -> H+ + UDP + UMP in the cytosol. uridine kinase (UTP:Uridine), encoded by Flavobacterium_frigidarium_S26_bc22__testmultiplegenomes.RAST.CDS.2426.
- dCTP + Uridine -> dCDP + H+ + UMP in the cytosol. uridine kinase (dCTP:Uridine), encoded by Flavobacterium_frigidarium_S26_bc22__testmultiplegenomes.RAST.CDS.2426.
- dUTP + Uridine -> dUDP + H+ + UMP in the cytosol. uridine kinase (dUTP:Uridine), encoded by Flavobacterium_frigidarium_S26_bc22__testmultiplegenomes.RAST.CDS.2426.
- dATP + Uridine -> dADP + H+ + UMP in the cytosol. uridine kinase (dATP:Uridine), encoded by Flavobacterium_frigidarium_S26_bc22__testmultiplegenomes.RAST.CDS.2426.
- dGTP + Uridine -> dGDP + H+ + UMP in the cytosol. uridine kinase (dGTP:Uridine), encoded by Flavobacterium_frigidarium_S26_bc22__testmultiplegenomes.RAST.CDS.2426.
- dTTP + Uridine -> dTDP + H+ + UMP in the cytosol. uridine kinase (dTTP:Uridine), encoded by Flavobacterium_frigidarium_S26_bc22__testmultiplegenomes.RAST.CDS.2426.